NAD(+) biosynthesis in Methylocella tundrae

Class: Cofactor biosynthesis. Proteins placed by automatic annotation (unreviewed entries).

Sub-pathway: iminoaspartate from L-aspartate (oxidase route)
Step 1 of 1: L-aspartate oxidase (EC 1.4.3.16). Genes: nadB (MPC4_40162, A0A8B6MAL8)
  L-aspartate + O2 = iminosuccinate + H2O2 [RHEA:25876]

Sub-pathway: nicotinate D-ribonucleotide from nicotinate
Step 1 of 1: nicotinate phosphoribosyltransferase (EC 6.3.4.21). Genes: pncB (MPC4_100057, A0A8B6M1J3)
  5-phospho-alpha-D-ribose 1-diphosphate + nicotinate + ATP + H2O = nicotinate beta-D-ribonucleotide + ADP + phosphate + diphosphate [RHEA:36163]

Sub-pathway: quinolinate from iminoaspartate
Step 1 of 1: quinolinate synthase (EC 2.5.1.72). Genes: nadA (MPC4_40163, A0A8B6MC18)
  iminosuccinate + dihydroxyacetone phosphate = quinolinate + phosphate + 2 H2O + H(+) [RHEA:25888]

Sub-pathway: nicotinate D-ribonucleotide from quinolinate
Step 1 of 1: nicotinate-nucleotide diphosphorylase (carboxylating) (EC 2.4.2.19). Genes: nadC (MPC4_40161, A0A8B6M9H2)
  nicotinate beta-D-ribonucleotide + CO2 + diphosphate = quinolinate + 5-phospho-alpha-D-ribose 1-diphosphate + 2 H(+) [RHEA:12733]

Sub-pathway: deamido-NAD(+) from nicotinate D-ribonucleotide
Step 1 of 1: nicotinate-nucleotide adenylyltransferase (EC 2.7.7.18). Genes: nadD (MPC4_50094, A0A8B6MCM3)
  nicotinate beta-D-ribonucleotide + ATP + H(+) = deamido-NAD(+) + diphosphate [RHEA:22860]

Sub-pathway: NAD(+) from deamido-NAD(+) (L-Gln route)
Step 1 of 1: NAD(+) synthase (glutamine-hydrolyzing) (EC 6.3.5.1). Genes: nadE (MPC4_130017, A0A8B6M2C3), nadE (MPC4_60100, A0A8B6MBA4)
  deamido-NAD(+) + L-glutamine + ATP + H2O = L-glutamate + AMP + diphosphate + NAD(+) + H(+) [RHEA:24384]
